# Lipid metabolism > lipid droplet-associated activities

Organism: Triticum turgidum
Source: MapMan bin assignment (PLAZA 5.0)

Lipid metabolism > lipid droplet-associated activities > lipid droplet biogenesis factor (SEIPIN) (3):
TRITD4Bv1G058430 TRITD4Av1G145060 TRITD5Bv1G172480

Lipid metabolism > lipid droplet-associated activities > lipid droplet structural protein (OLEOSIN/OLO) (9):
TRITD1Bv1G218240, TRITD2Av1G245160, TRITD2Bv1G206140, TRITD3Av1G155040, TRITD3Bv1G135660, TRITD5Av1G133030, TRITD5Bv1G112420, TRITD4Bv1G010400, TRITD1Av1G220720

Lipid metabolism > lipid droplet-associated activities > peroxygenase (CALEOSIN/CLO/PXG) (25):
TRITD7Bv1G045380, TRITD3Av1G184440, TRITD6Av1G184140, TRITD7Bv1G045300, TRITD7Av1G069590, TRITD2Bv1G189460, TRITD6Bv1G173700, TRITD4Bv1G145790, TRITD2Av1G220030, TRITD6Av1G065200, TRITD6Bv1G071240, TRITD4Av1G024410, TRITD2Bv1G182460, TRITD2Av1G227870, TRITD2Bv1G182610, TRITD7Av1G069580, TRITD7Av1G069650, TRITD6Av1G184330, TRITD6Av1G184410, TRITD2Bv1G182550, TRITD7Bv1G045320, TRITD7Av1G069660, TRITD6Bv1G173440, TRITD6Bv1G173670, TRITD2Av1G227850

Lipid metabolism > lipid droplet-associated activities > dehydrogenase (STEROLEOSIN/SLO/HSD) (7):
TRITD2Av1G170660, TRITD2Bv1G141650, TRITD4Av1G208900, TRITD5Av1G024880, TRITD5Bv1G025440, TRITD5Bv1G243870, TRITD5Bv1G250990

Lipid metabolism > lipid droplet-associated activities > associated factor (LDAP) (4):
TRITD1Av1G037730, TRITD1Bv1G050280, TRITD2Av1G031290, TRITD2Bv1G040320

Lipid metabolism > lipid droplet-associated activities > associated factor (LDIP) (2):
TRITD3Av1G265810, TRITD3Bv1G260000

Lipid metabolism > lipid droplet-associated activities > associated factor (OBAP) (6):
TRITD5Bv1G139940, TRITD3Bv1G163530, TRITD3Av1G181440, TRITD5Av1G149610, TRITD3Bv1G167640, TRITD3Av1G185510

Identifier: 5.9
Parent bin: Lipid metabolism
Child terms with annotated genes: Lipid metabolism > lipid droplet-associated activities > lipid droplet biogenesis factor (SEIPIN) (3); Lipid metabolism > lipid droplet-associated activities > lipid droplet structural protein (OLEOSIN/OLO) (9); Lipid metabolism > lipid droplet-associated activities > peroxygenase (CALEOSIN/CLO/PXG) (25); Lipid metabolism > lipid droplet-associated activities > dehydrogenase (STEROLEOSIN/SLO/HSD) (7); Lipid metabolism > lipid droplet-associated activities > associated factor (LDAP) (4); Lipid metabolism > lipid droplet-associated activities > associated factor (LDIP) (2); Lipid metabolism > lipid droplet-associated activities > associated factor (OBAP) (6)
